MapMan bin: Photosynthesis > photophosphorylation > cytochrome b6/f complex > assembly > CCB cytochrome b6 maturation system (system IV) > assembly factor (CCB3)
Species: Secale cereale
Database: MapMan bin assignment (PLAZA 5.0)
Identifier: 1.1.2.9.1.3
Parent bin: Photosynthesis > photophosphorylation > cytochrome b6/f complex > assembly > CCB cytochrome b6 maturation system (system IV)

Genes assigned to this bin (1):
- GWHGASIY035257
